One subsystem of EMBL GEMs Cupriavidus necator N 1, a genome-scale metabolic model of Cupriavidus necator N 1: 23 reactions and 25 genes.
The model file names no subsystems; reactions are grouped by the subsystem or pathway that their identifiers have in BiGG, VMH, KEGG or MetaCyc, so a group may be only a fragment of its pathway.

reaction | equation | compartment | EC | gene rule | PMID
Adenylosuccinate synthase | L-Aspartate + GTP + IMP → N6-(1,2-Dicarboxyethyl)-AMP + GDP + 2 H+ + Phosphate | cytosol | 6.3.4.4 | WP_013957210.1 | -
Adenylsuccinate lyase | N6-(1,2-Dicarboxyethyl)-AMP ⇌ AMP + Fumarate | cytosol | 4.3.2.2 | WP_013957953.1 | -
Adenylosuccinate lyase | (S)-2-[5-Amino-1-(5-phospho-D-ribosyl)imidazole-4-carboxamido]succinate ⇌ 5-Amino-1-(5-Phospho-D-ribosyl)imidazole-4-carboxamide + Fumarate | cytosol | 4.3.2.2 | WP_013957953.1 | -
Phosphoribosylaminoimidazolecarboxamide formyltransferase | 10-Formyltetrahydrofolate + 5-Amino-1-(5-Phospho-D-ribosyl)imidazole-4-carboxamide ⇌ 5-Formamido-1-(5-phospho-D-ribosyl)imidazole-4-carboxamide + 5,6,7,8-Tetrahydrofolate | cytosol | 2.1.2.3 | WP_013955583.1 | -
IMP cyclohydrolase | H2O + IMP ⇌ 5-Formamido-1-(5-phospho-D-ribosyl)imidazole-4-carboxamide | cytosol | 3.5.4.10 | WP_013955583.1 | -
Phosphoribosylglycinamide formyltransferase | 10-Formyltetrahydrofolate + N1-(5-Phospho-D-ribosyl)glycinamide ⇌ N2-Formyl-N1-(5-phospho-D-ribosyl)glycinamide + H+ + 5,6,7,8-Tetrahydrofolate | cytosol | 2.1.2.2 | WP_013957876.1 | -
Phosphoribosylformylglycinamidine synthase | ATP + N2-Formyl-N1-(5-phospho-D-ribosyl)glycinamide + L-Glutamine + H2O → ADP + 2-(Formamido)-N1-(5-phospho-D-ribosyl)acetamidine + L-Glutamate + H+ + Phosphate | cytosol | 6.3.5.3 | WP_013956517.1 | -
Phosphoribosylaminoimidazole synthase | ATP + 2-(Formamido)-N1-(5-phospho-D-ribosyl)acetamidine → ADP + 5-amino-1-(5-phospho-D-ribosyl)imidazole + 2 H+ + Phosphate | cytosol | 6.3.3.1 | WP_013957906.1 | -
Aspartate carbamoyltransferase | L-Aspartate + Carbamoyl phosphate → N-Carbamoyl-L-aspartate + H+ + Phosphate | cytosol | 2.1.3.2 | WP_013957750.1 | -
Dihydroorotase | (S)-Dihydroorotate + H2O ⇌ N-Carbamoyl-L-aspartate + H+ | cytosol | 3.5.2.3 | WP_011614536.1 or WP_041228075.1 | -
CTP synthase (glutamine) | ATP + L-Glutamine + H2O + UTP → ADP + CTP + L-Glutamate + 2 H+ + Phosphate | cytosol | 6.3.4.2 | WP_010808999.1 | -
Dihydoorotic acid dehydrogenase (quinone8) | (S)-Dihydroorotate + Ubiquinone-8 → Orotate + Ubiquinol-8 | cytosol | - | WP_013956416.1 | -
Orotate phosphoribosyltransferase | Orotidine 5'-phosphate + Diphosphate ⇌ Orotate + 5-Phospho-alpha-D-ribose 1-diphosphate | cytosol | 2.4.2.10 | WP_013955303.1 | -
Glutamine phosphoribosyldiphosphate amidotransferase | L-Glutamine + H2O + 5-Phospho-alpha-D-ribose 1-diphosphate → L-Glutamate + Diphosphate + 5-Phospho-beta-D-ribosylamine | cytosol | 2.4.2.14 | WP_013957403.1 | -
Phosphoribosylglycinamide synthase | ATP + Glycine + 5-Phospho-beta-D-ribosylamine ⇌ ADP + N1-(5-Phospho-D-ribosyl)glycinamide + H+ + Phosphate | cytosol | 6.3.4.13 | WP_010812906.1 | -
GAR transformylase-T | ATP + Formate + N1-(5-Phospho-D-ribosyl)glycinamide → ADP + N2-Formyl-N1-(5-phospho-D-ribosyl)glycinamide + H+ + Phosphate | cytosol | 2.1.2.- | WP_080569540.1 | -
Dihydroorotic acid (menaquinone-8) | (S)-Dihydroorotate + Menaquinone 8 → Menaquinol 8 + Orotate | cytosol | - | WP_013956416.1 | -
Dihydoorotic acid dehydrogenase  irreversible | (S)-Dihydroorotate + O2 → Hydrogen peroxide + Orotate | cytosol | 1.3.99.11 | WP_013956416.1 or (WP_013956743.1 and WP_013956744.1) | -
IMP dehydrogenase | H2O + IMP + Nicotinamide adenine dinucleotide → H+ + Nicotinamide adenine dinucleotide - reduced + Xanthosine 5'-phosphate | cytosol | 1.1.1.205 | WP_013955727.1 or WP_013956299.1 or WP_013956937.1 | -
GMP synthase | ATP + Ammonium + Xanthosine 5'-phosphate → AMP + GMP + 2 H+ + Diphosphate | cytosol | 6.3.5.2 | WP_013956865.1 | -
GMP synthase | ATP + L-Glutamine + H2O + Xanthosine 5'-phosphate → AMP + L-Glutamate + GMP + 2 H+ + Diphosphate | cytosol | 6.3.5.2 | WP_013956865.1 or WP_013956935.1 | -
Orotidine-5'-phosphate decarboxylase | H+ + Orotidine 5'-phosphate → CO2 + UMP | cytosol | 4.1.1.23 | WP_013957982.1 | -
Phosphoribosylaminoimidazolesuccinocarboxamide synthase | 5-amino-1-(5-phospho-D-ribosyl)imidazole-4-carboxylate + L-Aspartate + ATP → (S)-2-[5-Amino-1-(5-phospho-D-ribosyl)imidazole-4-carboxamido]succinate + ADP + H+ + Phosphate | cytosol | 6.3.2.6 | WP_013955649.1 or WP_013957775.1 | -

Genes: WP_013957953.1, WP_013957210.1, WP_013955583.1, WP_013957750.1, WP_010808999.1, WP_013956416.1, WP_013956743.1, WP_013956744.1, WP_011614536.1, WP_041228075.1, WP_013957876.1, WP_080569540.1, WP_013957403.1, WP_013956865.1, WP_013956935.1, WP_013955727.1, WP_013956299.1, WP_013956937.1, WP_013957982.1, WP_013955303.1, WP_010812906.1, WP_013957906.1, WP_013955649.1, WP_013957775.1, WP_013956517.1

Subsystem: Purine and Pyrimidine Biosynthesis